CTP biosynthesis via de novo pathway in Vibrio tetraodonis subsp. pristinus

Class: Pyrimidine metabolism. Proteins placed by automatic annotation (unreviewed entries).

Sub-pathway: UDP from UMP (UMPK route)
Step 1 of 1: UMP kinase (EC 2.7.4.22). Genes: pyrH (GTG28_10530, A0A6L8LWW1)
  UMP + ATP = UDP + ADP [RHEA:24400]

Sub-pathway: CTP from UDP
Step 2 of 2: CTP synthase (glutamine hydrolyzing) (EC 6.3.4.2). Genes: pyrG (GTG28_16745, A0A6L8LXN7)
  UTP + L-glutamine + ATP + H2O = CTP + L-glutamate + ADP + phosphate + 2 H(+) [RHEA:26426]
  UTP + NH4(+) + ATP = CTP + ADP + phosphate + 2 H(+) [RHEA:16597]
  L-glutamine + H2O = L-glutamate + NH4(+) [RHEA:15889]
